MapMan bin: External stimuli response > gravity > sensing and signalling > regulatory protein factor (RLD)
Species: Oryza sativa ssp. indica
Database: MapMan bin assignment (PLAZA 5.0)
Identifier: 26.3.1.3
Parent bin: External stimuli response > gravity > sensing and signalling

Genes assigned to this bin (2):
- OsR498G0102752500.01
- OsR498G0509574900.01
